CTP biosynthesis via de novo pathway in Simplicispira metamorpha

Class: Pyrimidine metabolism. Proteins placed by automatic annotation (unreviewed entries).

Sub-pathway: UDP from UMP (UMPK route)
Step 1 of 1: UMP kinase (EC 2.7.4.22). Genes: pyrH (EV674_10924, A0A4R2NAS4)
  UMP + ATP = UDP + ADP [RHEA:24400]

Sub-pathway: CTP from UDP
Step 2 of 2: CTP synthase (glutamine hydrolyzing) (EC 6.3.4.2). Genes: pyrG (EV674_10276, A0A4R2NFX0)
  UTP + L-glutamine + ATP + H2O = CTP + L-glutamate + ADP + phosphate + 2 H(+) [RHEA:26426]
  L-glutamine + H2O = L-glutamate + NH4(+) [RHEA:15889]
  UTP + NH4(+) + ATP = CTP + ADP + phosphate + 2 H(+) [RHEA:16597]
